A KEGG organism pathway
Organism: Mustela putorius furo (domestic ferret) (Eukaryotes > Animals > Mammals > Carnivora)
Projected from a reference pathway through KEGG orthologs, so not all of it need apply to this organism.

Reactions:
- OPC8-CoA => trans-2-Enoyl-OPC8-CoA. OPC8-CoA + FAD <=> trans-2-Enoyl-OPC8-CoA + FADH2 (R07888, EC 1.3.3.6). Catalysed by acyl-CoA oxidase: ACOX1 (101670505), ACOX3 (101674679).
- 3-Oxo-OPC8-CoA => OPC6-CoA. OPC6-CoA + Acetyl-CoA <=> CoA + 3-Oxo-OPC8-CoA (R07891, EC 2.3.1.16). Catalysed by acetyl-CoA acyltransferase 1: ACAA1 (101693859).
- OPC6-CoA => trans-2-Enoyl-OPC6-CoA. OPC6-CoA + FAD <=> trans-2-Enoyl-OPC6-CoA + FADH2 (R07892, EC 1.3.3.6). Catalysed by acyl-CoA oxidase: ACOX1, ACOX3.
- 3-Oxo-OPC6-CoA => OPC4-CoA. OPC4-CoA + Acetyl-CoA <=> CoA + 3-Oxo-OPC6-CoA (R07895, EC 2.3.1.16). Catalysed by acetyl-CoA acyltransferase 1: ACAA1.
- OPC4-CoA => trans-2-Enoyl-OPC4-CoA. OPC4-CoA + FAD <=> trans-2-Enoyl-OPC4-CoA + FADH2 (R07896, EC 1.3.3.6). Catalysed by acyl-CoA oxidase: ACOX1, ACOX3.
- 3-Oxo-OPC4-CoA => (+)-7-Isojasmonic acid CoA. (+)-7-Isojasmonic acid CoA + Acetyl-CoA <=> CoA + 3-Oxo-OPC4-CoA (R07899, EC 2.3.1.16). Catalysed by acetyl-CoA acyltransferase 1: ACAA1.
- (9Z,12Z,15Z)-Octadecatrienoic acid => Stearidonic acid. (9Z,12Z,15Z)-Octadecatrienoic acid + Reduced acceptor + Oxygen <=> Stearidonic acid + Acceptor + 2 H2O (R07861, EC 1.14.19.-). Catalysed by acyl-CoA 6-desaturase (Delta-6 desaturase): FADS2 (101675571).
- Phosphatidylcholine => (9Z,12Z,15Z)-Octadecatrienoic acid. Phosphatidylcholine + H2O <=> 1-Acyl-sn-glycero-3-phosphocholine + (9Z,12Z,15Z)-Octadecatrienoic acid (R07859, EC 3.1.1.4). Catalysed by secretory phospholipase A2: PLA2G2C (101675857), PLA2G2F (101677616), PLA2G12B (101677632), PLA2G2D (101678101), PLA2G5 (101678408), PLA2G2E (101678904), PLA2G1B (101678960), PLA2G10 (101681597), PLA2G12A (101685270), PLA2G3 (101686138); phospholipase B1, membrane-associated: PLB1 (101680268); cytosolic phospholipase A2: PLA2G4E (101671103), PLA2G4D (101672795), PLA2G4F (101673065), PLA2G4A (101688390), 101694107; calcium-independent phospholipase A2: PLA2G6 (101687081); HRAS-like suppressor 3: 101675684, 101676773.
- Phosphatidylcholine => (9Z,12Z,15Z)-Octadecatrienoic acid. Phosphatidylcholine + H2O <=> 2-Acyl-sn-glycero-3-phosphocholine + (9Z,12Z,15Z)-Octadecatrienoic acid (R07860, EC 3.1.1.32). Catalysed by HRAS-like suppressor 3: 101675684, 101676773.

The pathway described above: alpha-Linolenic acid metabolism - Mustela putorius furo (domestic ferret)
KEGG pathway mpuf00592
Class: Metabolism > Lipid metabolism
